IMP biosynthesis via de novo pathway in Sphingobacterium corticibacter

Class: Purine metabolism. Proteins placed by automatic annotation (unreviewed entries).

Sub-pathway: IMP from 5-formamido-1-(5-phospho-D-ribosyl)imidazole-4-carboxamide
Step 1 of 1: IMP cyclohydrolase (EC 3.5.4.10); phosphoribosylaminoimidazolecarboxamide formyltransferase (EC 2.1.2.3). Genes: purH (DC487_14235, A0A2T8HFZ9)
  IMP + H2O = 5-formamido-1-(5-phospho-D-ribosyl)imidazole-4-carboxamide [RHEA:18445]
  (6R)-10-formyltetrahydrofolate + 5-amino-1-(5-phospho-beta-D-ribosyl)imidazole-4-carboxamide = 5-formamido-1-(5-phospho-D-ribosyl)imidazole-4-carboxamide + (6S)-5,6,7,8-tetrahydrofolate [RHEA:22192]

Sub-pathway: N(1)-(5-phospho-D-ribosyl)glycinamide from 5-phospho-alpha-D-ribose 1-diphosphate
Step 2 of 2: phosphoribosylamine--glycine ligase (EC 6.3.4.13). Genes: purD (DC487_07515, A0A2T8HK54)
  5-phospho-beta-D-ribosylamine + glycine + ATP = N(1)-(5-phospho-beta-D-ribosyl)glycinamide + ADP + phosphate + H(+) [RHEA:17453]

Sub-pathway: N(2)-formyl-N(1)-(5-phospho-D-ribosyl)glycinamide from N(1)-(5-phospho-D-ribosyl)glycinamide (10-formyl THF route)
Step 1 of 1: phosphoribosylglycinamide formyltransferase 1 (EC 2.1.2.2). Genes: purN (DC487_14240, A0A2T8HFR5)
  N(1)-(5-phospho-beta-D-ribosyl)glycinamide + (6R)-10-formyltetrahydrofolate = N(2)-formyl-N(1)-(5-phospho-beta-D-ribosyl)glycinamide + (6S)-5,6,7,8-tetrahydrofolate + H(+) [RHEA:15053]

Sub-pathway: 5-amino-1-(5-phospho-D-ribosyl)imidazole from N(2)-formyl-N(1)-(5-phospho-D-ribosyl)glycinamide
Step 1 of 2: phosphoribosylformylglycinamidine synthase (EC 6.3.5.3). Genes: purL (DC487_10215, A0A2T8HIK8)
  N(2)-formyl-N(1)-(5-phospho-beta-D-ribosyl)glycinamide + L-glutamine + ATP + H2O = 2-formamido-N(1)-(5-O-phospho-beta-D-ribosyl)acetamidine + L-glutamate + ADP + phosphate + H(+) [RHEA:17129]
Step 2 of 2: phosphoribosylformylglycinamidine cyclo-ligase (EC 6.3.3.1). Genes: DC487_14230 (A0A2T8HFM7)
  2-formamido-N(1)-(5-O-phospho-beta-D-ribosyl)acetamidine + ATP = 5-amino-1-(5-phospho-beta-D-ribosyl)imidazole + ADP + phosphate + H(+) [RHEA:23032]

Sub-pathway: 5-amino-1-(5-phospho-D-ribosyl)imidazole-4-carboxylate from 5-amino-1-(5-phospho-D-ribosyl)imidazole (N5-CAIR route)
Step 1 of 2: 5-(carboxyamino)imidazole ribonucleotide synthase (EC 6.3.4.18). Genes: purK (DC487_11775, A0A2T8HHB8)
  5-amino-1-(5-phospho-beta-D-ribosyl)imidazole + hydrogencarbonate + ATP = 5-carboxyamino-1-(5-phospho-D-ribosyl)imidazole + ADP + phosphate + 2 H(+) [RHEA:19317]
Step 2 of 2: 5-(carboxyamino)imidazole ribonucleotide mutase (EC 5.4.99.18). Genes: purE (DC487_11780, A0A2T8HH88)
  5-carboxyamino-1-(5-phospho-D-ribosyl)imidazole + H(+) = 5-amino-1-(5-phospho-D-ribosyl)imidazole-4-carboxylate [RHEA:13193]

Sub-pathway: 5-amino-1-(5-phospho-D-ribosyl)imidazole-4-carboxamide from 5-amino-1-(5-phospho-D-ribosyl)imidazole-4-carboxylate
Step 1 of 2: phosphoribosylaminoimidazolesuccinocarboxamide synthase (EC 6.3.2.6). Genes: purC (DC487_15390, A0A2T8HFF5)
  5-amino-1-(5-phospho-D-ribosyl)imidazole-4-carboxylate + L-aspartate + ATP = (2S)-2-[5-amino-1-(5-phospho-beta-D-ribosyl)imidazole-4-carboxamido]succinate + ADP + phosphate + 2 H(+) [RHEA:22628]
Step 2 of 2: adenylosuccinate lyase (EC 4.3.2.2). Genes: DC487_16350 (A0A2T8HF01)
  N(6)-(1,2-dicarboxyethyl)-AMP = fumarate + AMP [RHEA:16853]
  (2S)-2-[5-amino-1-(5-phospho-beta-D-ribosyl)imidazole-4-carboxamido]succinate = 5-amino-1-(5-phospho-beta-D-ribosyl)imidazole-4-carboxamide + fumarate [RHEA:23920]
